Complex: Predicted complex MAGEB10-MAGEB18-MAGEB4-MAGEC2 and others
Organism: Homo sapiens
Complex Portal accession: CPX-15672

Components:
- MAGEB4 (Melanoma-associated antigen B4, UniProt O15481)
- MAGEC3 (Melanoma-associated antigen C3, UniProt Q8TD91)
- MAGEB10 (Melanoma-associated antigen B10, UniProt Q96LZ2)
- MAGEB18 (Melanoma-associated antigen B18, UniProt Q96M61)
- MAGEC2 (Melanoma-associated antigen C2, UniProt Q9UBF1)

hu.MAP: huMAP3_10854.1
Evidence: machine learning method evidence used in automatic assertion (ECO:0008004)